# ABC transporters - Raphidiopsis curvata
KEGG pathway rcs02010
Organism: Raphidiopsis curvata (Prokaryotes > Bacteria > Cyanobacteriota > Raphidiopsis)
Derived from the reference map by orthology, which does not show that the pathway is active here.
Class: Environmental Information Processing > Membrane transport

The ATP-binding cassette (ABC) transporters form one of the largest known protein families, and are widespread in bacteria, archaea, and eukaryotes. They couple ATP hydrolysis to active transport of a wide variety of substrates such as ions, sugars, lipids, sterols, peptides, proteins, and drugs. The structure of a prokaryotic ABC transporter usually consists of three components; typically two integral membrane proteins each having six transmembrane segments, two peripheral proteins that bind and hydrolyze ATP, and a periplasmic (or lipoprotein) substrate-binding protein. Many of the genes for the three components form operons as in fact observed in many bacterial and archaeal genomes. On the other hand, in a typical eukaryotic ABC transporter, the membrane spanning protein and the ATP-binding protein are fused, forming a multi-domain protein with the membrane-spanning domain (MSD) and the nucleotide-binding domain (NBD).

## Interactions and regulation (reference wiring, genes placed by orthology)
  Key: -> activation, -| inhibition, => induced expression, =| repressed expression, --- binding, -+- dissociation, ..> indirect effect, -/- lost interaction, ... state change.
  Sulfate/Thiosulfate is linked to the complex of NIES932_03670 [cysA] + NIES932_08480 [cysW] + NIES932_08490 [cysU] (relation type not given)
  Nitrate/Nitrite/Cyanate is linked to the complex of NIES932_21030 [nrtB] + NIES932_21020 [nrtA] (relation type not given)

## Genes
  NIES932_08500: sulfate ABC transporter periplasmic sulfate-binding protein [K23163]
  NIES932_08510: thiosulfate-binding protein [K23163]
  NIES932_08490: sulfate ABC transporter permease protein CysT [K02046]
  NIES932_08480: sulfate ABC transporter inner membrane subunit [K02047]
  NIES932_03670: sulfate ABC transporter ATPase subunit [K02045; EC 7.3.2.3]
  NIES932_21020: twin-arginine translocation pathway signal [K15576]
  NIES932_21030: nitrate transport permease [K15577]
  NIES932_21040: nitrate transport ATP-binding subunits
